Retinol metabolism in Cepphus grylle

Class: Cofactor metabolism. Proteins placed by automatic annotation (unreviewed entries).

Member: NADP-retinol dehydrogenase (EC 1.1.1.300). Genes: Rdh10 (CEPGRY_R12416, A0A7L3RB51)
  all-trans-retinol + NADP(+) = all-trans-retinal + NADPH + H(+) [RHEA:25033]
